Carotenoid biosynthesis - Nostoc flagelliforme
KEGG pathway nfl00906
Organism: Nostoc flagelliforme (Prokaryotes > Bacteria > Cyanobacteriota > Nostoc)
The steps and any description are KEGG's general ones. This genome's genes are matched to them by orthology.
Class: Metabolism > Metabolism of terpenoids and polyketides

## Lycopene biosynthesis, geranylgeranyl-PP => lycopene (module M00097, complete in this genome)
1) Geranylgeranyl diphosphate => Prephytoene diphosphate. 2 Geranylgeranyl diphosphate <=> Diphosphate + Prephytoene diphosphate (R02065, EC 2.5.1.32). Catalysed by 15-cis-phytoene synthase: COO91_04678.
2) Prephytoene diphosphate => 15-cis-Phytoene. Prephytoene diphosphate <=> Diphosphate + 15-cis-Phytoene (R04218, EC 2.5.1.32). Catalysed by 15-cis-phytoene synthase: COO91_04678.
3) 15-cis-Phytoene => 15,9'-dicis-Phytofluene. 15-cis-Phytoene + Plastoquinone <=> 15,9'-dicis-Phytofluene + Plastoquinol (R09653, EC 1.3.5.5). Catalysed by 15-cis-phytoene desaturase: COO91_04679.
4) 15,9'-dicis-Phytofluene => 9,15,9'-tricis-zeta-Carotene. 15,9'-dicis-Phytofluene + Plastoquinone <=> 9,15,9'-tricis-zeta-Carotene + Plastoquinol (R09654, EC 1.3.5.5). Catalysed by 15-cis-phytoene desaturase: COO91_04679.
5) 9,15,9'-tricis-zeta-Carotene <=> 9,9'-dicis-zeta-Carotene (R09655, EC 5.2.1.12). Catalysed by zeta-carotene isomerase: COO91_07443.
6) 9,9'-dicis-zeta-Carotene => 7,9,9'-tricis-Neurosporene. 9,9'-dicis-zeta-Carotene + Quinone <=> 7,9,9'-tricis-Neurosporene + Hydroquinone (R09656, EC 1.3.5.6). Catalysed by zeta-carotene desaturase: COO91_05714.
7) 7,9,9'-tricis-Neurosporene => 7,9,7',9'-tetracis-Lycopene. 7,9,9'-tricis-Neurosporene + Quinone <=> 7,9,7',9'-tetracis-Lycopene + Hydroquinone (R09658, EC 1.3.5.6). Catalysed by zeta-carotene desaturase: COO91_05714.
8) 7,9,7',9'-tetracis-Lycopene <=> Lycopene (R07512, EC 5.2.1.13). Catalysed by prolycopene isomerase: COO91_04720.
9) From the product of step 2: 15-cis-Phytoene => all-trans-Phytofluene. Reaction R09692. No gene is listed for this step.
10) all-trans-Phytofluene => all-trans-zeta-Carotene. all-trans-Phytofluene + Acceptor <=> all-trans-zeta-Carotene + Reduced acceptor (R04787, EC 1.3.5.5). Catalysed by 15-cis-phytoene desaturase: COO91_04679.
11) all-trans-zeta-Carotene => all-trans-Neurosporene. all-trans-zeta-Carotene + Reduced acceptor + Oxygen <=> all-trans-Neurosporene + 2 H2O + Acceptor (R04798, EC 1.3.5.6). Catalysed by zeta-carotene desaturase: COO91_05714.
12) all-trans-Neurosporene => Lycopene. all-trans-Neurosporene + Reduced acceptor + Oxygen <=> Lycopene + Acceptor + 2 H2O (R04800, EC 1.3.5.6). Catalysed by zeta-carotene desaturase: COO91_05714.

## Zeaxanthin biosynthesis, lycopene => beta-carotene => zeaxanthin (module M01045, complete in this genome)
1) Lycopene <=> gamma-Carotene (R05341, EC 5.5.1.19). Catalysed by lycopene cyclase CruA: COO91_04358; lycopene cyclase CruP: COO91_00204.
2) gamma-Carotene <=> beta-Carotene (R03824, EC 5.5.1.19). Catalysed by lycopene cyclase CruA: COO91_04358; lycopene cyclase CruP: COO91_00204.
3) beta-Carotene => beta-Cryptoxanthin. beta-Carotene + 2 Reduced ferredoxin + H+ + Oxygen <=> beta-Cryptoxanthin + 2 Oxidized ferredoxin + H2O (R07558, EC 1.14.13.-). Catalysed by beta-carotene hydroxylase: COO91_04752.
4) beta-Cryptoxanthin => Zeaxanthin. beta-Cryptoxanthin + 2 Reduced ferredoxin + H+ + Oxygen <=> Zeaxanthin + 2 Oxidized ferredoxin + H2O (R07559, EC 1.14.13.-). Catalysed by beta-carotene hydroxylase: COO91_04752.

## Further reactions
* beta-Carotene => Echinenone. beta-Carotene + 2 Reduced acceptor + 2 Oxygen <=> Echinenone + 2 Acceptor + 3 H2O (R05345, EC 1.14.99.63). Catalysed by beta-carotene/zeaxanthin 4-ketolase: COO91_05771.
* Echinenone => Canthaxanthin. Echinenone + 2 Reduced acceptor + 2 Oxygen <=> Canthaxanthin + 2 Acceptor + 3 H2O (R07563, EC 1.14.99.63). Catalysed by beta-carotene/zeaxanthin 4-ketolase: COO91_05771.
* Prephytoene diphosphate => 15-cis-Phytoene. Prephytoene diphosphate <=> all-trans-Phytoene + Diphosphate (R07270, EC 2.5.1.32). Catalysed by 15-cis-phytoene synthase: COO91_04678.
* 15-cis-Phytoene => all-trans-Phytofluene. all-trans-Phytoene + Acceptor <=> all-trans-Phytofluene + Reduced acceptor (R04786, EC 1.3.5.5). Catalysed by 15-cis-phytoene desaturase: COO91_04679.
* (2'S)-Deoxymyxol 2'-alpha-L-fucoside <=> (3R,2'S)-Myxol 2'-alpha-L-fucoside (R07556, EC 1.14.13.-). Catalysed by beta-carotene hydroxylase: COO91_04752.
* (3R,2'S)-Myxol 2'-alpha-L-fucoside => (3S,2'S)-4-Ketomyxol 2'-alpha-L-fucoside. (3R,2'S)-Myxol 2'-alpha-L-fucoside + 2 Reduced acceptor + 2 Oxygen <=> (3S,2'S)-4-Ketomyxol 2'-alpha-L-fucoside + 2 Acceptor + 3 H2O (R07557, EC 1.14.99.64). Catalysed by beta-carotene/zeaxanthin 4-ketolase: COO91_05771.
* (2'S)-Deoxymyxol 2'-(2,4-di-O-methyl-alpha-L-fucoside) <=> (3R,2'S)-Myxol 2'-(2,4-di-O-methyl-alpha-L-fucoside) (R07554, EC 1.14.13.-). Catalysed by beta-carotene hydroxylase: COO91_04752.
* beta-Carotene <=> Echinenone (R12179). Catalysed by beta-carotene ketolase (CrtO type): COO91_03928.
* Echinenone => 3'-Hydroxyechinenone. Echinenone + 2 Reduced ferredoxin + H+ + Oxygen <=> 3'-Hydroxyechinenone + 2 Oxidized ferredoxin + H2O (R07561, EC 1.14.13.-). Catalysed by beta-carotene hydroxylase: COO91_04752.
* 3'-Hydroxyechinenone => Phoenicoxanthin. 3'-Hydroxyechinenone + 2 Reduced acceptor + 2 Oxygen <=> Phoenicoxanthin + 2 Acceptor + 3 H2O (R07566, EC 1.14.99.64). Catalysed by beta-carotene/zeaxanthin 4-ketolase: COO91_05771.
* Adonixanthin => Astaxanthin. Adonixanthin + 2 Reduced acceptor + 2 Oxygen <=> Astaxanthin + 2 Acceptor + 3 H2O (R07573, EC 1.14.99.64). Catalysed by beta-carotene/zeaxanthin 4-ketolase: COO91_05771.
* 3-Hydroxyechinenone => Phoenicoxanthin. 3-Hydroxyechinenone + 2 Reduced acceptor + 2 Oxygen <=> Phoenicoxanthin + 2 Acceptor + 3 H2O (R07567, EC 1.14.99.63). Catalysed by beta-carotene/zeaxanthin 4-ketolase: COO91_05771.
* Echinenone <=> Canthaxanthin (R12180). Catalysed by beta-carotene ketolase (CrtO type): COO91_03928.
* Zeaxanthin => Adonixanthin. Zeaxanthin + 2 Reduced acceptor + 2 Oxygen <=> Adonixanthin + 2 Acceptor + 3 H2O (R07571, EC 1.14.99.64). Catalysed by beta-carotene/zeaxanthin 4-ketolase: COO91_05771.
* Zeaxanthin => Zeaxanthin diglucoside. Zeaxanthin + 2 UDP-glucose <=> Zeaxanthin diglucoside + 2 UDP (R07574, EC 2.4.1.276). Catalysed by zeaxanthin glucosyltransferase: COO91_01829, COO91_06543, COO91_10618.
* beta-Cryptoxanthin => 3'-Hydroxyechinenone. beta-Cryptoxanthin + 2 Reduced acceptor + 2 Oxygen <=> 3'-Hydroxyechinenone + 2 Acceptor + 3 H2O (R07564, EC 1.14.99.63). Catalysed by beta-carotene/zeaxanthin 4-ketolase: COO91_05771.
* beta-Cryptoxanthin => 3-Hydroxyechinenone. beta-Cryptoxanthin + 2 Reduced acceptor + 2 Oxygen <=> 3-Hydroxyechinenone + 2 Acceptor + 3 H2O (R07565, EC 1.14.99.64). Catalysed by beta-carotene/zeaxanthin 4-ketolase: COO91_05771.

## Modules complete in this genome
* Lycopene biosynthesis, geranylgeranyl-PP => lycopene (M00097)
* Zeaxanthin biosynthesis, lycopene => beta-carotene => zeaxanthin (M01045)
